# Histidine metabolism - Escherichia ruysiae
KEGG pathway eruy00340
Organism: Escherichia ruysiae (Prokaryotes > Bacteria > Enterobacteria > Escherichia)
Projected from a reference pathway through KEGG orthologs, so not all of it need apply to this organism.
Class: Metabolism > Amino acid metabolism

Histidine biosynthesis, PRPP => histidine (module M00026, complete in this genome):
1) 5-Phospho-alpha-D-ribose 1-diphosphate <=> 1-(5-Phospho-D-ribosyl)-ATP. 1-(5-Phospho-D-ribosyl)-ATP + Diphosphate <=> ATP + 5-Phospho-alpha-D-ribose 1-diphosphate (R01071, EC 2.4.2.17). Catalysed by ATP phosphoribosyltransferase: hisG (OSH18_00470).
2) 1-(5-Phospho-D-ribosyl)-ATP => Phosphoribosyl-AMP. 1-(5-Phospho-D-ribosyl)-ATP + H2O <=> Phosphoribosyl-AMP + Diphosphate (R04035, EC 3.6.1.31). Catalysed by phosphoribosyl-AMP cyclohydrolase / phosphoribosyl-ATP pyrophosphohydrolase: hisIE (OSH18_00435).
3) Phosphoribosyl-AMP => 5-(5-Phospho-D-ribosylaminoformimino)-1-(5-phosphoribosyl)-imidazole-4-carboxamide. Phosphoribosyl-AMP + H2O <=> 5-(5-Phospho-D-ribosylaminoformimino)-1-(5-phosphoribosyl)-imidazole-4-carboxamide (R04037, EC 3.5.4.19). Catalysed by phosphoribosyl-AMP cyclohydrolase / phosphoribosyl-ATP pyrophosphohydrolase: hisIE.
4) 5-(5-Phospho-D-ribosylaminoformimino)-1-(5-phosphoribosyl)-imidazole-4-carboxamide <=> N-(5'-Phospho-D-1'-ribulosylformimino)-5-amino-1-(5''-phospho-D-ribosyl)-4-imidazolecarboxamide (R04640, EC 5.3.1.16). Catalysed by phosphoribosylformimino-5-aminoimidazole carboxamide ribotide isomerase: hisA (OSH18_00445).
5) N-(5'-Phospho-D-1'-ribulosylformimino)-5-amino-1-(5''-phospho-D-ribosyl)-4-imidazolecarboxamide => D-erythro-1-(Imidazol-4-yl)glycerol 3-phosphate. N-(5'-Phospho-D-1'-ribulosylformimino)-5-amino-1-(5''-phospho-D-ribosyl)-4-imidazolecarboxamide + L-Glutamine <=> D-erythro-1-(Imidazol-4-yl)glycerol 3-phosphate + 1-(5'-Phosphoribosyl)-5-amino-4-imidazolecarboxamide + L-Glutamate (R04558, EC 4.3.2.10). Catalysed by imidazole glycerol-phosphate synthase subunit HisF: hisF (OSH18_00440); imidazole glycerol-phosphate synthase subunit HisH: hisH (OSH18_00450).
6) D-erythro-1-(Imidazol-4-yl)glycerol 3-phosphate => 3-(Imidazol-4-yl)-2-oxopropyl phosphate. D-erythro-1-(Imidazol-4-yl)glycerol 3-phosphate <=> 3-(Imidazol-4-yl)-2-oxopropyl phosphate + H2O (R03457, EC 4.2.1.19). Catalysed by imidazoleglycerol-phosphate dehydratase / histidinol-phosphatase: hisB (OSH18_00455).
7) 3-(Imidazol-4-yl)-2-oxopropyl phosphate <=> L-Histidinol phosphate. L-Histidinol phosphate + 2-Oxoglutarate <=> 3-(Imidazol-4-yl)-2-oxopropyl phosphate + L-Glutamate (R03243, EC 2.6.1.9). Catalysed by histidinol-phosphate aminotransferase: hisC (OSH18_00460).
8) L-Histidinol phosphate => L-Histidinol. L-Histidinol phosphate + H2O <=> L-Histidinol + Orthophosphate (R03013, EC 3.1.3.15). Catalysed by imidazoleglycerol-phosphate dehydratase / histidinol-phosphatase: hisB.
9) L-Histidinol => L-Histidinal. L-Histidinol + NAD+ <=> L-Histidinal + NADH + H+ (R03012, EC 1.1.1.23). Catalysed by histidinol dehydrogenase: hisD (OSH18_00465).
10) L-Histidinal => L-Histidine. L-Histidinal + H2O + NAD+ <=> L-Histidine + NADH + H+ (R01163, EC 1.1.1.23). Catalysed by histidinol dehydrogenase: hisD.

Modules complete in this genome:
* Histidine biosynthesis, PRPP => histidine (M00026)
